A KEGG organism pathway
Organism: Clostridium scatologenes (Prokaryotes > Bacteria > Clostridia > Clostridium)
The steps and any description are KEGG's general ones. This genome's genes are matched to them by orthology.

## Reactions
- D-Ornithine <=> (2R,4S)-2,4-Diaminopentanoate (R02461, EC 5.4.3.5). Catalysed by D-ornithine 4,5-aminomutase subunit beta: CSCA_0124; D-ornithine 4,5-aminomutase subunit alpha: CSCA_0123.
- (2R,4S)-2,4-Diaminopentanoate <=> 2-Amino-4-oxopentanoic acid. (2R,4S)-2,4-Diaminopentanoate + H2O + NAD+ <=> 2-Amino-4-oxopentanoic acid + Ammonia + NADH + H+ (R04200, EC 1.4.1.12, 1.4.1.26). Catalysed by 2,4-diaminopentanoate dehydrogenase: CSCA_0127.
- (2R,4S)-2,4-Diaminopentanoate <=> 2-Amino-4-oxopentanoic acid. (2R,4S)-2,4-Diaminopentanoate + NADP+ + H2O <=> 2-Amino-4-oxopentanoic acid + NADPH + Ammonia + H+ (R04201, EC 1.4.1.12). Catalysed by 2,4-diaminopentanoate dehydrogenase: CSCA_0127.
- L-Arginine <=> D-Arginine (R00567, EC 5.1.1.10). Catalysed by amino-acid racemase: CSCA_1166.
- L-Alanine <=> D-Alanine (R00401, EC 5.1.1.1). Catalysed by alanine racemase: CSCA_1019, CSCA_1988, CSCA_4394.
- D-Alanine => D-Alanyl-D-alanine. ATP + 2 D-Alanine <=> ADP + Orthophosphate + D-Alanyl-D-alanine (R01150, EC 6.3.2.4). Catalysed by D-alanine-D-alanine ligase: CSCA_5002.
- L-Aspartate <=> D-Aspartate (R00491, EC 5.1.1.13). Catalysed by aspartate racemase: CSCA_1766.
- L-Glutamine <=> D-Glutamine (R00579, EC 5.1.1.10). Catalysed by amino-acid racemase: CSCA_1166.
- D-Glutamate => UDP-N-acetylmuramoyl-L-alanyl-D-glutamate. ATP + UDP-N-acetylmuramoyl-L-alanine + D-Glutamate <=> ADP + Orthophosphate + UDP-N-acetylmuramoyl-L-alanyl-D-glutamate (R02783, EC 6.3.2.9). Catalysed by UDP-N-acetylmuramoylalanine--D-glutamate ligase: CSCA_4250.
- N-Acetyl-D-glutamate <=> N-Acetyl-L-glutamate (R13097, EC 5.1.1.25). Catalysed by L-Ala-D/L-Glu epimerase / N-acetyl-D-glutamate racemase: CSCA_1530.
- L-Glutamate <=> D-Glutamate (R00260, EC 5.1.1.3). Catalysed by glutamate racemase: CSCA_4201.
- L-Serine <=> D-Serine (R00589, EC 5.1.1.10). Catalysed by amino-acid racemase: CSCA_1166.
- L-Ornithine <=> D-Ornithine (R00672, EC 5.1.1.10, 5.1.1.12). Catalysed by ornithine racemase: CSCA_0126; amino-acid racemase: CSCA_1166.
- L-Cysteine <=> D-Cysteine (R00903, EC 5.1.1.10). Catalysed by amino-acid racemase: CSCA_1166.
- L-Proline <=> D-Proline (R01255, EC 5.1.1.4). Catalysed by proline racemase: CSCA_3970, CSCA_3979.
- D-Proline => 5-Aminopentanoate. 5-Aminopentanoate <=> D-Proline (R02825, EC 1.21.4.1, 1.4.1.12). Catalysed by D-proline reductase (dithiol) PrdA: CSCA_3976, CSCA_3985, CSCA_4535; D-proline reductase (dithiol) PrdB: CSCA_3974, CSCA_3983, CSCA_4537; 2,4-diaminopentanoate dehydrogenase: CSCA_0127.
- LL-2,6-Diaminoheptanedioate <=> meso-2,6-Diaminoheptanedioate (R02735, EC 5.1.1.7). Catalysed by diaminopimelate epimerase: CSCA_3095.
- meso-2,6-Diaminoheptanedioate => L-Lysine. meso-2,6-Diaminoheptanedioate <=> L-Lysine + CO2 (R00451, EC 4.1.1.20). Catalysed by diaminopimelate decarboxylase: CSCA_0708, CSCA_1691, CSCA_4501.
- L-Lysine <=> D-Lysine (R00460, EC 5.1.1.10). Catalysed by amino-acid racemase: CSCA_1166.
- (2R,5S)-2,5-Diaminohexanoate => 2-Amino-5-oxohexanoate. (2R,5S)-2,5-Diaminohexanoate + H2O + NAD+ <=> 2-Amino-5-oxohexanoate + Ammonia + NADH + H+ (R04687, EC 1.4.1.12). Catalysed by 2,4-diaminopentanoate dehydrogenase: CSCA_0127.
- (2R,5S)-2,5-Diaminohexanoate => 2-Amino-5-oxohexanoate. (2R,5S)-2,5-Diaminohexanoate + H2O + NADP+ <=> 2-Amino-5-oxohexanoate + Ammonia + NADPH + H+ (R04688, EC 1.4.1.12). Catalysed by 2,4-diaminopentanoate dehydrogenase: CSCA_0127.

## Compounds on the reference map, across all species
Pyruvate; L-Glutamate; 2-Oxoglutarate; Oxaloacetate; Glycine; L-Alanine; L-Lysine; L-Aspartate; L-Arginine; L-Glutamine; L-Serine; L-Methionine; L-Ornithine; L-Phenylalanine; Acetaldehyde; L-Cysteine; D-Alanine; Putrescine; L-Histidine; L-Proline; Phenylpyruvate; L-Threonine; D-Glutamate; D-Aspartate; 5-Aminopentanoate; 2,5-Dioxopentanoate; D-Ornithine; N-Acetyl-L-glutamate; LL-2,6-Diaminoheptanedioate; meso-2,6-Diaminoheptanedioate; UDP-N-acetylmuramoyl-L-alanyl-D-glutamate; D-Lysine; D-Serine; D-Proline; D-Arginine; D-Cysteine; D-Glutamine; D-Threonine; D-Methionine; D-Alanyl-D-alanine; 5-Amino-2-oxopentanoic acid; Hydroxyproline; 4-Methylthio-2-oxobutanoic acid; Bacitracin; Cadaverine; D-Lombricine; 5-Oxo-D-proline; D-Phenylalanine; N-Phospho-D-lombricine; 6-Amino-2-oxohexanoate; 2-Amino-4-oxopentanoic acid; cis-4-Hydroxy-D-proline; 1-Pyrroline-2-carboxylate; 5-Guanidino-2-oxopentanoate; 5-D-Glutamyl-D-glutamyl-peptide; (2R,4S)-2,4-Diaminopentanoate; O-D-Alanyl-poly(ribitol phosphate); 1-Pyrroline-4-hydroxy-2-carboxylate; D-Alanyl-alanyl-poly(glycerolphosphate); (2R,5S)-2,5-Diaminohexanoate; N-Acetyl-D-phenylalanine; 2-Amino-5-oxohexanoate; Linatine; 2-Oxo-4-hydroxy-5-aminovalerate; Pyrrole-2-carboxylate; D-Histidine; Staphylopine; (2S)-2-Amino-4-{[(1R)-1-carboxy-2-(1H-imidazol-4-yl)ethyl]amino}butanoate; N-Acetyl-D-glutamate

This pathway is D-Amino acid metabolism - Clostridium scatologenes.
KEGG pathway csq00470
Class: Metabolism > Metabolism of other amino acids

## Related pathways
- Glycolysis / Gluconeogenesis; Citrate cycle (TCA cycle); Alanine, aspartate and glutamate metabolism; Glycine, serine and threonine metabolism; Cysteine and methionine metabolism; Lysine biosynthesis; Lysine degradation; Arginine and proline metabolism; Histidine metabolism; Phenylalanine metabolism; Peptidoglycan biosynthesis; Pyruvate metabolism
